Vesicle trafficking > multi-pathway trafficking regulation > target membrane fusion > SNARE membrane fusion complexes > Qa-type SNARE components
Marchantia polymorpha, MapMan bin assignment (MapMan store resource 538)

Identifier: 22.5.3.1.1
Parent bin: Vesicle trafficking > multi-pathway trafficking regulation > target membrane fusion > SNARE membrane fusion complexes
Child terms with annotated genes: Vesicle trafficking > multi-pathway trafficking regulation > target membrane fusion > SNARE membrane fusion complexes > Qa-type SNARE components > SYP1-group component (5); Vesicle trafficking > multi-pathway trafficking regulation > target membrane fusion > SNARE membrane fusion complexes > Qa-type SNARE components > SYP2-group component (1); Vesicle trafficking > multi-pathway trafficking regulation > target membrane fusion > SNARE membrane fusion complexes > Qa-type SNARE components > SYP3-group component (1); Vesicle trafficking > multi-pathway trafficking regulation > target membrane fusion > SNARE membrane fusion complexes > Qa-type SNARE components > SYP4-group component (1); Vesicle trafficking > multi-pathway trafficking regulation > target membrane fusion > SNARE membrane fusion complexes > Qa-type SNARE components > SYP8-group component (1)

Vesicle trafficking > multi-pathway trafficking regulation > target membrane fusion > SNARE membrane fusion complexes > Qa-type SNARE components > SYP1-group component (5):
mapoly0009s0005, mapoly0055s0091, mapoly0062s0097, mapoly0101s0013, mapoly0163s0015

Vesicle trafficking > multi-pathway trafficking regulation > target membrane fusion > SNARE membrane fusion complexes > Qa-type SNARE components > SYP2-group component (1):
mapoly0187s0013

Vesicle trafficking > multi-pathway trafficking regulation > target membrane fusion > SNARE membrane fusion complexes > Qa-type SNARE components > SYP3-group component (1):
mapoly0036s0047

Vesicle trafficking > multi-pathway trafficking regulation > target membrane fusion > SNARE membrane fusion complexes > Qa-type SNARE components > SYP4-group component (1):
mapoly0042s0041

Vesicle trafficking > multi-pathway trafficking regulation > target membrane fusion > SNARE membrane fusion complexes > Qa-type SNARE components > SYP8-group component (1):
- mapoly0024s0083
